Organism: Brassica napus
Source: MapMan bin assignment (PLAZA 5.0)

Dehydrogenase (8):
A02p37110, C07p38660, C09p04450, A06p39640, C02p56110, A04p11600, A09p04220, C04p45330

Delta-1-pyrroline-5-carboxylate dehydrogenase (3):
A06p29230, C02p62290, C03p64300

MapMan bin: Amino acid metabolism > degradation > proline
Identifier: 4.2.3
Parent bin: Amino acid metabolism > degradation
Child terms with annotated genes: Amino acid metabolism > degradation > proline > proline dehydrogenase (8); Amino acid metabolism > degradation > proline > delta-1-pyrroline-5-carboxylate dehydrogenase (3)
